CDP-diacylglycerol biosynthesis in Anaerobranca californiensis DSM 14826

Class: Phospholipid metabolism. Proteins placed by automatic annotation (unreviewed entries).

Sub-pathway: CDP-diacylglycerol from sn-glycerol 3-phosphate
Step 3 of 3: phosphatidate cytidylyltransferase (EC 2.7.7.41). Genes: SAMN02745227_00103 (A0A1M6KFN3)
  a 1,2-diacyl-sn-glycero-3-phosphate + CTP + H(+) = a CDP-1,2-diacyl-sn-glycerol + diphosphate [RHEA:16229]
